RNA polymerase - Geoalkalibacter halelectricus
KEGG pathway ghc03020
Organism: Geoalkalibacter halelectricus (Prokaryotes > Bacteria > Thermodesulfobacteriota > Geoalkalibacter)
Derived from the reference map by orthology, which does not show that the pathway is active here.
Class: Genetic Information Processing > Transcription

Genes
* rpoB (L9S41_14900): DNA-directed RNA polymerase subunit beta [K03043; EC 2.7.7.6]
* rpoC (L9S41_14905): DNA-directed RNA polymerase subunit beta' [K03046; EC 2.7.7.6]
* L9S41_15070: DNA-directed RNA polymerase subunit alpha [K03040; EC 2.7.7.6]
* rpoZ (L9S41_12215): DNA-directed RNA polymerase subunit omega [K03060; EC 2.7.7.6]
